MapMan bin: RNA processing > RNA modification > tRNA methylation > TRM6-TRM61 tRNA adenosine-methyltransferase complex > component TRM6
Species: Vanilla planifolia
Database: MapMan bin assignment (PLAZA 5.0)
Identifier: 16.5.7.1.2
Parent bin: RNA processing > RNA modification > tRNA methylation > TRM6-TRM61 tRNA adenosine-methyltransferase complex

Genes assigned to this bin (2):
- HPP92_022409
- HPP92_027505
